# Various types of N-glycan biosynthesis - Ipomoea triloba (trilobed morning glory)
KEGG pathway itr00513
Organism: Ipomoea triloba (trilobed morning glory) (Eukaryotes > Plants > Eudicots > Morning-glory family)
Projected from a reference pathway through KEGG orthologs, so not all of it need apply to this organism.
Class: Metabolism > Glycan biosynthesis and metabolism

## Reactions
  (Glc)3 (GlcNAc)2 (Man)9 (PP-Dol)1 + Protein asparagine => Dolichyl diphosphate + (Glc)3 (GlcNAc)2 (Man)9 (Asn)1. Protein asparagine + G00008 <=> Dolichyl diphosphate + G00009 (R05976, EC 2.4.99.18). Catalysed by dolichyl-diphosphooligosaccharide---protein glycosyltransferase: 116010176, 116013658; dolichyl-diphosphooligosaccharide---protein glycosyltransferase subunit 1 (ribophorin I): 116004769, 116006517; dolichyl-diphosphooligosaccharide---protein glycosyltransferase subunit 2 (ribophorin II): 116016890, 116016532; dolichyl-diphosphooligosaccharide---protein glycosyltransferase subunit DAD1/OST2: 116029360; dolichyl-diphosphooligosaccharide---protein glycosyltransferase subunit DDOST/WBP1: 116011718, 116016459; dolichyl-diphosphooligosaccharide---protein glycosyltransferase subunit MAGT1/TUSC3: 116031038, 116033506; oligosaccharyltransferase complex subunit OSTC: 116006314; transmembrane protein 258: 115998637, 116014180.
  (GlcNAc)2 (Man)9 (Asn)1 => (GlcNAc)2 (Man)8 (Asn)1. H2O + G00011 <=> D-Mannose + G10694 (R06722, EC 3.2.1.209). Catalysed by endoplasmic reticulum Man9GlcNAc2 1,2-alpha-mannosidase: 116025989.
  (GlcNAc)2 (Man)8 (Asn)1 => (GlcNAc)2 (Man)5 (Asn)1. G10694 + 3 H2O <=> G00012 + 3 D-Mannose (R12479, EC 3.2.1.113). Catalysed by mannosyl-oligosaccharide alpha-1,2-mannosidase: 116010266, 116023199.
  (GlcNAc)2 (Man)5 (Asn)1 => (GlcNAc)3 (Man)5 (Asn)1. UDP-N-acetyl-D-glucosamine + G00012 <=> UDP + G00013 (R05983, EC 2.4.1.101). Catalysed by alpha-1,3-mannosyl-glycoprotein beta-1,2-N-acetylglucosaminyltransferase: 116030081.
  (GlcNAc)3 (Man)5 (Asn)1 => (GlcNAc)3 (Man)3 (Asn)1. G00013 + 2 H2O <=> G00014 + 2 alpha-D-Mannose (R05984, EC 3.2.1.114). Catalysed by alpha-mannosidase II: 116012756, 116000145.
  (GlcNAc)3 (Man)3 (Asn)1 => (GlcNAc)4 (Man)3 (Asn)1. UDP-N-acetyl-D-glucosamine + G00014 <=> UDP + G00015 (R05985, EC 2.4.1.143). Catalysed by alpha-1,6-mannosyl-glycoprotein beta-1,2-N-acetylglucosaminyltransferase: 116010401.
  (GlcNAc)4 (Man)3 (Asn)1 => (GlcNAc)4 (Man)3 (Xyl)1 (Asn)1. UDP-D-xylose + G00015 <=> UDP + G00179 (R06016, EC 2.4.2.38). Catalysed by glycoprotein 2-beta-D-xylosyltransferase: 116020120.
  (GlcNAc)4 (Man)3 (Xyl)1 (Asn)1 => (GlcNAc)4 (LFuc)1 (Man)3 (Xyl)1 (Asn)1. GDP-L-fucose + G00179 <=> GDP + G13056 (R09318, EC 2.4.1.214). Catalysed by glycoprotein 3-alpha-L-fucosyltransferase: 116032462, 116028671, 116028672, 116030067.
  (GlcNAc)3 (LFuc)1 (Man)3 (Asn)1 => (GlcNAc)3 (LFuc)2 (Man)3. GDP-L-fucose + G10770 <=> GDP + G05477 (R11318, EC 2.4.1.214). Catalysed by glycoprotein 3-alpha-L-fucosyltransferase: 116032462, 116028671, 116028672, 116030067.
  UDP-N-acetyl-D-glucosamine + N-Acetyl-D-glucosaminyldiphosphodolichol <=> UDP + N,N'-Chitobiosyldiphosphodolichol (R05970, EC 2.4.1.141). Catalysed by beta-1,4-N-acetylglucosaminyltransferase: 116004966, 116022606; beta-1,4-N-acetylglucosaminyltransferase: 116031493, 116028835.
  GDP-D-mannose + N,N'-Chitobiosyldiphosphodolichol <=> GDP + G00003 (R05972, EC 2.4.1.142). Catalysed by beta-1,4-mannosyltransferase: 115997451.
  GDP-D-mannose + G00003 <=> GDP + G00004 (R05973, EC 2.4.1.132). Catalysed by alpha-1,3/alpha-1,6-mannosyltransferase: 116032061, 116001603.
  G00005 + GDP-D-mannose <=> G10526 + GDP (R06127, EC 2.4.1.131). Catalysed by alpha-1,2-mannosyltransferase: 115997903.
  G10526 + GDP-D-mannose <=> G00006 + GDP (R06128, EC 2.4.1.131). Catalysed by alpha-1,2-mannosyltransferase: 115997903.
  GDP-D-mannose + G00004 <=> GDP + G00005 (R06238, EC 2.4.1.257). Catalysed by alpha-1,3/alpha-1,6-mannosyltransferase: 116032061, 116001603.
  Dolichyl phosphate D-mannose + G00006 <=> Dolichyl phosphate + G10595 (R06258, EC 2.4.1.258). Catalysed by alpha-1,3-mannosyltransferase: 116014836.
  Dolichyl phosphate D-mannose + G10596 <=> Dolichyl phosphate + G10597 (R06260, EC 2.4.1.260). Catalysed by alpha-1,6-mannosyltransferase: 115997343.
  Dolichyl phosphate D-mannose + G10597 <=> Dolichyl phosphate + G00007 (R06261, EC 2.4.1.261). Catalysed by alpha-1,2-mannosyltransferase: 116011430.

## Interactions and regulation (reference wiring, genes placed by orthology)
  116025989 [MAN1B] is linked to 116010266 [MAN1A_C]/116023199 [MAN1A_C] (relation type not given).
  116010266 [MAN1A_C]/116023199 [MAN1A_C] is linked to 116030081 [MGAT1] (relation type not given).
  116030081 [MGAT1] is linked to 116012756 [MAN2]/116000145 [MAN2] (relation type not given).
  116012756 [MAN2]/116000145 [MAN2] is linked to 116010401 [MGAT2] (relation type not given).
  116010401 [MGAT2] is linked to 116020120 [XYLT] (relation type not given).
  116020120 [XYLT] is linked to 116032462 [glycoprotein 3-alpha-L-fucosyltransferase] group (116032462 [glycoprotein 3-alpha-L-fucosyltransferase], 116028671 [glycoprotein 3-alpha-L-fucosyltransferase], 116028672 [glycoprotein 3-alpha-L-fucosyltransferase], 116030067 [glycoprotein 3-alpha-L-fucosyltransferase]) (relation type not given).
  116032462 [glycoprotein 3-alpha-L-fucosyltransferase] group is linked to 116030897 [GALT1] and 116023277 [HEXA_B]/115999898 [HEXA_B]/116015362 [HEXA_B] (relation type not given).
  116030897 [GALT1] is linked to 116021144 [FUT13] (relation type not given).
  116021144 [FUT13] is linked to 116023277 [HEXA_B]/115999898 [HEXA_B]/116015362 [HEXA_B] (relation type not given).

## Other genes on the map
  116030897: beta-1,3-galactosyltransferase GALT1 [K14413; EC 2.4.1.-]
  116021144: alpha-(1,4)-fucosyltransferase [K14412; EC 2.4.1.65]
  116023277: beta-hexosaminidase 3 [K12373; EC 3.2.1.52]
  115999898: beta-hexosaminidase 1 [K12373; EC 3.2.1.52]
  116015362: beta-hexosaminidase 2 [K12373; EC 3.2.1.52]

## Modules complete in this genome
  N-glycosylation by oligosaccharyltransferase (M00072)
